3-deoxy-D-manno-octulosonate biosynthesis in Roseinatronobacter ekhonensis

Class: Carbohydrate biosynthesis. Proteins placed by automatic annotation (unreviewed entries).

Sub-pathway: 3-deoxy-D-manno-octulosonate from D-ribulose 5-phosphate
Step 2 of 3: 3-deoxy-8-phosphooctulonate synthase (EC 2.5.1.55). Genes: kdsA (ROE7235_00949, A0A3B0M613)
  D-arabinose 5-phosphate + phosphoenolpyruvate + H2O = 3-deoxy-alpha-D-manno-2-octulosonate-8-phosphate + phosphate [RHEA:14053]
